Arginine biosynthesis - Brachybacterium ginsengisoli
KEGG pathway bgg00220
Organism: Brachybacterium ginsengisoli (Prokaryotes > Bacteria > Actinomycetota > Brachybacterium)
Genes are placed on KEGG's reference pathway by orthology. The organism may not use every step.
Class: Metabolism > Amino acid metabolism

## Ornithine biosynthesis, glutamate => ornithine (module M00028, complete in this genome)
1) L-Glutamate => N-Acetyl-L-glutamate. Acetyl-CoA + L-Glutamate <=> CoA + N-Acetyl-L-glutamate (R00259, EC 2.3.1.1). Catalysed by amino-acid N-acetyltransferase: CFK41_10390; glutamate N-acetyltransferase / amino-acid N-acetyltransferase: CFK41_05790; N-acetylglutamate synthase: CFK41_07195.
2) N-Acetyl-L-glutamate => N-Acetyl-L-glutamate 5-phosphate. ATP + N-Acetyl-L-glutamate <=> ADP + N-Acetyl-L-glutamate 5-phosphate (R02649, EC 2.7.2.8). Catalysed by acetylglutamate kinase: argB (CFK41_05795).
3) N-Acetyl-L-glutamate 5-phosphate => N-Acetyl-L-glutamate 5-semialdehyde. N-Acetyl-L-glutamate 5-semialdehyde + Orthophosphate + NADP+ <=> N-Acetyl-L-glutamate 5-phosphate + NADPH + H+ (R03443, EC 1.2.1.38). Catalysed by N-acetyl-gamma-glutamyl-phosphate reductase: CFK41_05785.
4) N-Acetyl-L-glutamate 5-semialdehyde => N-Acetylornithine. N-Acetylornithine + 2-Oxoglutarate <=> N-Acetyl-L-glutamate 5-semialdehyde + L-Glutamate (R02283, EC 2.6.1.11). Catalysed by acetylornithine/N-succinyldiaminopimelate aminotransferase: argD (CFK41_05800).
5) N-Acetylornithine <=> L-Ornithine. N-Acetylornithine + L-Glutamate <=> L-Ornithine + N-Acetyl-L-glutamate (R02282, EC 2.3.1.35). Catalysed by glutamate N-acetyltransferase / amino-acid N-acetyltransferase: CFK41_05790.

## Arginine biosynthesis, ornithine => arginine (module M00844, complete in this genome)
1) Carbamoyl phosphate + L-Ornithine => L-Citrulline. Carbamoyl phosphate + L-Ornithine <=> Orthophosphate + L-Citrulline (R01398, EC 2.1.3.3). Catalysed by ornithine carbamoyltransferase: argF (CFK41_05805).
2) L-Citrulline + L-Aspartate => N-(L-Arginino)succinate. ATP + L-Citrulline + L-Aspartate <=> AMP + Diphosphate + N-(L-Arginino)succinate (R01954, EC 6.3.4.5). Catalysed by argininosuccinate synthase: CFK41_05815.
3) N-(L-Arginino)succinate => L-Arginine + Fumarate. N-(L-Arginino)succinate <=> Fumarate + L-Arginine (R01086, EC 4.3.2.1). Catalysed by argininosuccinate lyase: argH (CFK41_05820).

## Further reactions
* Ammonia => L-Glutamine. ATP + L-Glutamate + Ammonia <=> ADP + Orthophosphate + L-Glutamine (R00253, EC 6.3.1.2). Catalysed by glutamine synthetase: CFK41_08475, glnA (CFK41_08495).
* L-Glutamate <=> Ammonia. L-Glutamate + NADP+ + H2O <=> 2-Oxoglutarate + Ammonia + NADPH + H+ (R00248, EC 1.4.1.4). Catalysed by glutamate dehydrogenase (NADP+): CFK41_00610.
* L-Arginine <=> L-Citrulline. L-Arginine + H2O <=> L-Citrulline + Ammonia (R00552, EC 3.5.3.6). Catalysed by arginine deiminase: CFK41_10760.
* L-Glutamine => Ammonia. L-Glutamine + H2O <=> L-Glutamate + Ammonia (R00256, EC 3.5.1.2). Catalysed by glutaminase: CFK41_14625, glsA (CFK41_13540); phosphoribosylformylglycinamidine synthase subunit PurQ / glutaminase: CFK41_04835.
* Urea => Ammonia + HCO3-. Urea + 2 H2O <=> HCO3- + 2 Ammonia (R13420, EC 3.5.1.5). Catalysed by urease subunit alpha: CFK41_13915; urease subunit beta: CFK41_13920; urease subunit gamma: CFK41_13925.
* 2-Oxoglutarate => L-Glutamate. L-Alanine + 2-Oxoglutarate <=> Pyruvate + L-Glutamate (R00258, EC 2.6.1.2). Catalysed by alanine-synthesizing transaminase: CFK41_13190.
* 2-Oxoglutarate => L-Glutamate. L-Aspartate + 2-Oxoglutarate <=> Oxaloacetate + L-Glutamate (R00355, EC 2.6.1.1). Catalysed by aspartate aminotransferase: CFK41_04470.

## Modules complete in this genome
* Ornithine biosynthesis, glutamate => ornithine (M00028)
* Arginine biosynthesis, ornithine => arginine (M00844)
